Linoleic acid metabolism in Brachypodium distachyon
Subsystem of Path2Models BMID000000141856, a genome-scale metabolic model of Brachypodium distachyon. It holds 3 reactions and 12 genes.
The model assigns no subsystems; reactions are grouped by the KEGG pathway of their KEGG reaction, so a group may be only a fragment of its pathway. Arrows are two-way because the pipeline did not curate directions.

reaction | equation | compartment | EC | gene rule | PMID
MNXR7416_i: Linoleate:oxygen 13-oxidoreductase | linoleate + dioxygen <-> 13(S)-HPODE(1-) | intracellular | 1.13.11.12, 1.13.11.31, 1.13.11.33 | LOC100821730 or LOC100827591 or LOC100829163 or LOC100831197 or LOC100831787 or LOC100832776 | -
MNXR48787_i: Phosphatidylcholine 2-acylhydrolase | linoleate + 1-acylglycerophosphocholine <-> a 1,2-diacyl-sn-glycero-3-phosphocholine + H2O | intracellular | 3.1.1.4 | LOC100825185 or LOC100830722 or LOC100831994 | -
MNXR9093_i: linoleate:oxygen 9-oxidoreductase | linoleate + dioxygen <-> (9S,10E,12Z)-9-hydroperoxyoctadeca-10,12-dienoate | intracellular | 1.13.11.58 | LOC100821461 or LOC100833634 or LOC100845752 | -

Genes: LOC100821730, LOC100827591, LOC100829163, LOC100831197, LOC100831787, LOC100832776, LOC100825185, LOC100830722, LOC100831994, LOC100821461, LOC100833634, LOC100845752